Sec pathway in Nibribacter ruber BT10

Genome GCF_009913235.1 (Bacteroidota); 6 of 9 orthologous groups present.

- SecA, Preprotein translocase subunit SecA (COG0653): GU926_RS15560 (WP_160693489.1, 1127 aa)
- SecE, Preprotein translocase subunit SecE (COG0690): GU926_RS15260 (WP_160693391.1, 63 aa)
- SecY, Preprotein translocase subunit SecY (COG0201): GU926_RS15425 (WP_160693445.1, 441 aa)
- Srp, Signal recognition particle GTPase Srp/Ffh (COG0541): GU926_RS01150 (WP_066510417.1, 445 aa)
- FtsY, Signal recognition particle GTPase FtsY (COG0552): GU926_RS14080 (WP_160692973.1, 320 aa)
- YidC, Membrane protein insertase Oxa1/YidC/SpoIIIJ (COG0706): GU926_RS01445 (WP_160688346.1, 608 aa)
Not found in this genome: SecB (COG1952), SecG (COG1314), Oxa1 (COG1422)
